L-proline biosynthesis in Orchesella cincta

Class: Amino-acid biosynthesis. Proteins placed by automatic annotation (unreviewed entries).

Sub-pathway: L-glutamate 5-semialdehyde from L-glutamate
Step 2 of 2: glutamate-5-semialdehyde dehydrogenase (EC 1.2.1.41); glutamate 5-kinase (EC 2.7.2.11). Genes: Ocin01_08055 (A0A1D2MZZ9)
  L-glutamate 5-semialdehyde + phosphate + NADP(+) = L-glutamyl 5-phosphate + NADPH + H(+) [RHEA:19541]
  L-glutamate + ATP = L-glutamyl 5-phosphate + ADP [RHEA:14877]

Sub-pathway: L-glutamate 5-semialdehyde from L-ornithine
Step 1 of 1: ornithine aminotransferase (EC 2.6.1.13). Genes: Ocin01_17999 (A0A1D2M6T4), Ocin01_00467 (A0A1D2NLN4)
  a 2-oxocarboxylate + L-ornithine = L-glutamate 5-semialdehyde + an L-alpha-amino acid [RHEA:13877]

Not placed at a step:
Other members. Genes: Ocin01_09695 (A0A1D2MV70), Ocin01_05216 (A0A1D2N879)
